Coenzyme metabolism > tetrapyrrol biosynthesis > 5-aminolevulinic acid formation
Chlamydomonas reinhardtii, MapMan bin assignment (PLAZA 5.0)

Identifier: 7.12.1
Parent bin: Coenzyme metabolism > tetrapyrrol biosynthesis
Child terms with annotated genes: Coenzyme metabolism > tetrapyrrol biosynthesis > 5-aminolevulinic acid formation > glutamyl-tRNA synthetase (GluRS) (1); Coenzyme metabolism > tetrapyrrol biosynthesis > 5-aminolevulinic acid formation > glutamyl-tRNA reductase (1); Coenzyme metabolism > tetrapyrrol biosynthesis > 5-aminolevulinic acid formation > glutamyl-tRNA reductase regulation (2); Coenzyme metabolism > tetrapyrrol biosynthesis > 5-aminolevulinic acid formation > glutamate-1-semialdehyde-2,1-aminomutase (1)

Coenzyme metabolism > tetrapyrrol biosynthesis > 5-aminolevulinic acid formation > glutamyl-tRNA synthetase (GluRS) (1):
CHLRE_07g313700v5

Coenzyme metabolism > tetrapyrrol biosynthesis > 5-aminolevulinic acid formation > glutamyl-tRNA reductase (1):
CHLRE_07g342150v5

Coenzyme metabolism > tetrapyrrol biosynthesis > 5-aminolevulinic acid formation > glutamyl-tRNA reductase regulation (2):
- CHLRE_03g156600v5 (uncharacterized protein)
- CHLRE_10g460050v5 (uncharacterized protein)

Coenzyme metabolism > tetrapyrrol biosynthesis > 5-aminolevulinic acid formation > glutamate-1-semialdehyde-2,1-aminomutase (1):
CHLRE_03g158000v5
